Organism: Chara braunii
Source: MapMan bin assignment (PLAZA 5.0)

Genes assigned to this bin (2):
- CBR_g17894
- CBR_g29853

MapMan bin: Protein modification > targeting peptide maturation > mitochondrion > targeting peptid degrading peptidase (PreP)
Identifier: 18.11.2.6
Parent bin: Protein modification > targeting peptide maturation > mitochondrion
